Organism: Homo sapiens
Evidence: text mining, prediction, high-throughput screens or automatic expansion of pathway diagrams; not curated as such by hand

Text-mined or predicted regulation:
1. FOS (Protein c-Fos) regulates transcription of [this gene product] [PAZAR, DoRothEA confidence D; PMID 20139302]
2. Transcription factors without a cited paper, each regulates transcription of [this gene product]: CEBPA, EGR1, ETS1, MITF, TFAP2C, VDR, ZNF263 [PAZAR, DoRothEA confidence D]; HMGN3, MYNN, SMAD5, SP4 [ReMap, DoRothEA confidence D]; SP2 [ENCODE-proximal]

Target: UBXN6
Identifier: Q9BZV1
Protein name: UBX domain-containing protein 6